Organism: Kineococcus xinjiangensis. Proteins placed by automatic annotation (unreviewed entries).

Sub-pathway: (S)-malate from fumarate
Step 1 of 1: fumarate hydratase (EC 4.2.1.2). Genes: fumC (CLV92_101579, A0A2S6IX07)
  (S)-malate = fumarate + H2O [RHEA:12460]

Sub-pathway: oxaloacetate from (S)-malate (quinone route)
Step 1 of 1: malate dehydrogenase (quinone) (EC 1.1.5.4). Genes: mqo (CLV92_104138, A0A2S6ISV9)
  (S)-malate + a quinone = a quinol + oxaloacetate [RHEA:46012]

Sub-pathway: isocitrate from oxaloacetate
Step 1 of 2: citrate synthase (unknown stereospecificity) (EC 2.3.3.16); citrate (Si)-synthase (EC 2.3.3.1). Genes: CLV92_11295 (A0A2S6IFD2), CLV92_107162 (A0A2S6IKC5), CLV92_101513 (A0A2S6IWS7)
  oxaloacetate + acetyl-CoA + H2O = citrate + CoA + H(+) [RHEA:16845]
Step 2 of 2: aconitate hydratase (EC 4.2.1.3). Genes: CLV92_10163 (A0A2S6IVJ1)
  citrate = D-threo-isocitrate [RHEA:10336]

Sub-pathway: succinyl-CoA from 2-oxoglutarate (dehydrogenase route)
Step 1 of 1: dihydrolipoyllysine-residue succinyltransferase (EC 2.3.1.61); oxoglutarate dehydrogenase (succinyl-transferring) (EC 1.2.4.2). Genes: CLV92_101409 (A0A2S6IWG8)
  N(6)-[(R)-dihydrolipoyl]-L-lysyl-[protein] + succinyl-CoA = N(6)-[(R)-S(8)-succinyldihydrolipoyl]-L-lysyl-[protein] + CoA [RHEA:15213]
  N(6)-[(R)-lipoyl]-L-lysyl-[protein] + 2-oxoglutarate + H(+) = N(6)-[(R)-S(8)-succinyldihydrolipoyl]-L-lysyl-[protein] + CO2 [RHEA:12188]

Sub-pathway: succinate from succinyl-CoA (ligase route)
Step 1 of 1: succinate--CoA ligase (ADP-forming) (EC 6.2.1.5); succinate--CoA ligase (GDP-forming) (EC 6.2.1.4). Genes: sucC (CLV92_103158, A0A2S6ITP1), sucD (CLV92_103159, A0A2S6IU01)
  succinate + ATP + CoA = succinyl-CoA + ADP + phosphate [RHEA:17661]
  GTP + succinate + CoA = succinyl-CoA + GDP + phosphate [RHEA:22120]

Pathway: tricarboxylic acid cycle (carbohydrate metabolism) in Kineococcus xinjiangensis.
